Malonyl-CoA biosynthesis in Thermogemmatispora aurantia

Class: Lipid metabolism. Proteins placed by automatic annotation (unreviewed entries).

Sub-pathway: malonyl-CoA from acetyl-CoA
Step 1 of 1: biotin carboxylase (EC 6.3.4.14). Genes: KTAU_14580 (A0A5J4K816)
  N(6)-biotinyl-L-lysyl-[protein] + hydrogencarbonate + ATP = N(6)-carboxybiotinyl-L-lysyl-[protein] + ADP + phosphate + H(+) [RHEA:13501]
Step 1 of 1: acetyl-CoA carboxytransferase (EC 2.1.3.15). Genes: accA (KTAU_05630, A0A5J4K2K9), accD (KTAU_05640, A0A5J4K713)
  N(6)-carboxybiotinyl-L-lysyl-[protein] + acetyl-CoA = N(6)-biotinyl-L-lysyl-[protein] + malonyl-CoA [RHEA:54728]
